# Integrated stress response (ISR) signaling pathway - Dechloromonas sp. HYN0024
KEGG pathway dey04156
Organism: Dechloromonas sp. HYN0024 (Prokaryotes > Bacteria > Betaproteobacteria > Dechloromonas)
Projected from a reference pathway through KEGG orthologs, so not all of it need apply to this organism.
Class: Cellular Processes > Cell growth and death

## Genes
* htpG (HYN24_10715): molecular chaperone HtpG [K04079]
* HYN24_00920: tRNA-Met [K14230]
* HYN24_02230: tRNA-Met [K14230]
* HYN24_03660: tRNA-Met [K14230]
* HYN24_13020: tRNA-Met [K14230]
* dnaK (HYN24_11320): molecular chaperone DnaK [K04043]
* groL (HYN24_01885): chaperonin GroEL [K04077; EC 5.6.1.7]
